Pathway: Peroxisome - Pseudomonas beijingensis
KEGG pathway pbej04146
Organism: Pseudomonas beijingensis (Prokaryotes > Bacteria > other Gammaproteobacteria > Pseudomonas)
Derived from the reference map by orthology, which does not show that the pathway is active here.
Only part of this genome's gene assignments is listed here.
Class: Cellular Processes > Transport and catabolism

[Genes]
  PSH84_14775: hydroxymethylglutaryl-CoA lyase [K01640; EC 4.1.3.4]
  fadD2 (PSH84_11125): long-chain-fatty-acid---CoA ligase [K01897; EC 6.2.1.3]
  PSH84_21500: long-chain-fatty-acid---CoA ligase [K01897; EC 6.2.1.3]
  nudC (PSH84_18315): NAD+ diphosphatase [K03426; EC 3.6.1.22]
